Organism: Lactuca sativa
Source: MapMan bin assignment (PLAZA 5.0)

Genes assigned to this bin (5):
Lsat_1_v5_gn_4_93741, Lsat_1_v5_gn_2_77700, Lsat_1_v5_gn_5_119401, Lsat_1_v5_gn_4_185241, Lsat_1_v5_gn_9_108200

MapMan bin: Nucleotide metabolism > deoxynucleotides > biosynthesis > thymidylate synthase
Identifier: 6.3.1.2
Parent bin: Nucleotide metabolism > deoxynucleotides > biosynthesis
